Organism: Aquirhabdus parva HYN0046, genome GCF_003351745.1 (Gammaproteobacteria); 7 of 9 orthologous groups of one pathway present.

- FolE, GTP cyclohydrolase I (COG0302; EC 3.5.4.16): HYN46_RS05670 (WP_114898479.1, 227 aa)
  GTP + H2O = 7,8-dihydroneopterin 3'-triphosphate + formate + H(+)
- NIF3, GTP cyclohydrolase II (COG0327; EC 3.5.4.16): HYN46_RS06225 (WP_114898568.1, 265 aa)
  GTP + H2O = 7,8-dihydroneopterin 3'-triphosphate + formate + H(+)
- FolB, Dihydroneopterin aldolase (COG1539; EC 4.1.2.25): HYN46_RS07560 (WP_114898811.1, 126 aa)
  7,8-dihydroneopterin = 6-hydroxymethyl-7,8-dihydropterin + glycolaldehyde
- FolK, 7,8-dihydro-6-hydroxymethylpterin-pyrophosphokinase (COG0801; EC 2.7.6.3): HYN46_RS07555 (WP_114898810.1, 134 aa), HYN46_RS12070 (WP_114899618.1, 183 aa)
  6-hydroxymethyl-7,8-dihydropterin + ATP = (7,8-dihydropterin-6-yl)methyl diphosphate + AMP + H(+)
- FolP, Dihydropteroate synthase (COG0294; EC 2.5.1.15): HYN46_RS15960 (WP_114900311.1, 282 aa)
  (7,8-dihydropterin-6-yl)methyl diphosphate + 4-aminobenzoate = 7,8-dihydropteroate + diphosphate
- FolC, Folylpolyglutamate synthase/Dihydrofolate synthase (COG0285; EC 6.3.2.12;EC 6.3.2.17): HYN46_RS03775 (WP_114898165.1, 452 aa)
  7,8-dihydropteroate + L-glutamate + ATP = 7,8-dihydrofolate + ADP + phosphate + H(+); (6S)-5,6,7,8-tetrahydrofolyl-(gamma-L-Glu)(n) + L-glutamate + ATP = (6S)-5,6,7,8-tetrahydrofolyl-(gamma-L-Glu)(n+1) + ADP + phosphate + H(+)
- FolA, Dihydrofolate reductase (COG0262; EC 1.5.1.3): HYN46_RS00665 (WP_114900493.1, 177 aa), HYN46_RS16070 (WP_114900328.1, 194 aa)
  (6S)-5,6,7,8-tetrahydrofolate + NADP(+) = 7,8-dihydrofolate + NADPH + H(+)
Not found in this genome: FolE2 (COG1469), PhoA (COG1785)

Pathway or system: Folate biosynthesis.
